Protein sumoylation in Balaenoptera musculus

Class: Protein modification. Proteins placed by automatic annotation (unreviewed entries).

Other members. Genes: UBA2 (A0A8B8VXZ9), PIAS1 (A0A8B8WKQ3), PIAS4 (A0A8B8WWT4), LOC118896832 (A0A8B8XMZ8), PIAS2 (A0A8B8Z5L5), NSMCE2 (A0A8C0DZX2)
